Organism: Bradyrhizobium niftali. Proteins placed by automatic annotation (unreviewed entries).

Member: 3-hydroxyisobutyrate dehydrogenase (EC 1.1.1.31). Genes: mmsB (E4K65_08740, A0A4Y9M1L8)
  3-hydroxy-2-methylpropanoate + NAD(+) = 2-methyl-3-oxopropanoate + NADH + H(+) [RHEA:17681]

Pathway: L-valine degradation (amino-acid degradation) in Bradyrhizobium niftali.
